Gymnopus luxurians FD-317 M1 (Gymlu1)
=====================================

Carbohydrate-active enzymes of this genome, by CAZy family (JGI protein ids).
Taxonomy ID: 944289
Lineage: cellular organisms; Eukaryota; Opisthokonta; Fungi; Dikarya; Basidiomycota; Agaricomycotina; Agaricomycetes; Agaricomycetidae; Agaricales; Marasmiineae; Omphalotaceae; Collybiopsis; Collybiopsis luxurians
PMID: 25706625
Glycoside Hydrolases (GH) in 355 proteins; GlycosylTransferases (GT) in 122 proteins; Polysaccharide Lyases (PL) in 18 proteins; Carbohydrate Esterases (CE) in 42 proteins; Auxiliary Activitys (AA) in 125 proteins; Carbohydrate-Binding Modules (CBM) in 84 proteins

GH1 (3): 155196; 75074; 247032
GH2 (4): 154667; 82572; 48741; 69606
GH3 (15): 153632; 215517; 155188; 40033; 434012; 162875; 71965; 225295; 263044; 206340; 221895; 198152; 76845; 87967; 251201
GH5 (22): 33208; 1007673; 39658; 39868; 40313; 71724; 41362; 97928; 46059; 46712; 87098; 247349; 47264; 230348; 264212; 78109; 265773; 37868; 45112; 47371; 248832; 264210
GH7 (3): 168359; 262356; 228571
GH7+CBM1 (4): 271305; 228568; 180640; 208295
GH9 (1): 219393
GH10 (1): 228303
GH11 (3): 43206; 233371; 180187
GH11+CBM1 (1): 66885
GH12 (3): 166861; 229312; 46312
GH13 (9): 951986; 70169; 162676; 41384; 176366; 208839; 553166; 246970; 981410
GH13+CBM20 (1): 207129
GH13+GH133 (1): 43604
GH13+GT5 (5): 33199; 198548; 45969; 58408; 242897
GH15 (1): 35945
GH15+CBM20 (3): 213844; 67696; 35022
GH16 (34): 34681; 90955; 34289; 66967; 33114; 32881; 149451; 35541; 68429; 36120; 155608; 216017; 37549; 1023269; 157906; 39577; 222577; 41336; 198612; 260411; 200094; 167712; 86153; 45642; 61092; 48719; 177492; 77378; 265924; 182551; 234596; 237667; 238458; 239326
GH17 (6): 34125; 155383; 37365; 37737; 171683; 48287
GH18 (25): 34736; 188919; 214773; 35654; 80880; 54492; 155686; 69620; 70048; 242553; 42055; 42828; 204931; 263771; 249758; 178250; 63809; 251260; 178161; 178428; 178519; 77621; 945003; 1027134; 88513
GH18+CBM5 (3): 41797; 72332; 496082
GH18+CBM5+CBM5 (1): 327778
GH20 (6): 151469; 34329; 42984; 45587; 998434; 60901
GH23 (1): 37256
GH25 (4): 463392; 196913; 463513; 57529
GH27 (4): 37151; 43732; 43804; 49020
GH27+CBM35 (1): 525292
GH28 (19): 33622; 235771; 66567; 91571; 36564; 194637; 95117; 196179; 71711; 43067; 261046; 43215; 47690; 47691; 1022821; 904455; 100304; 982990; 181655
GH29 (1): 167207
GH30 (7): 39354; 71310; 43380; 43449; 43500; 99169; 252454
GH30+CBM1 (2): 149032; 195626
GH31 (13): 40273; 241267; 71514; 43173; 44100; 47707; 251163; 50378; 251168; 251214; 251217; 183200; 253285
GH35 (5): 335774; 36274; 159994; 99235; 99232
GH37 (2): 34256; 76701
GH38 (1): 259432
GH39 (2): 68442; 182315
GH43 (7): 80739; 37895; 167165; 43997; 46816; 204502; 77909
GH43+CBM35 (2): 32404; 260331
GH43+CBM91 (2): 824011; 207444
GH44 (1): 48795
GH45 (3): 42670; 96500; 37313
GH47 (11): 33786; 91998; 35917; 1025754; 38798; 42508; 165442; 42634; 42689; 705813; 147749
GH51 (5): 34079; 33770; 71526; 1026399; 240413
GH53 (1): 36107
GH54 (1): 163294
GH55 (2): 196272; 40646
GH62 (1): 153790
GH63 (1): 259548
GH71 (6): 151120; 67717; 93723; 161913; 730243; 968303
GH72+CBM43 (1): 149648
GH74 (1): 147986
GH75 (3): 250215; 49311; 179966
GH76 (2): 35549; 155746
GH78 (3): 93476; 157194; 51135
GH79 (15): 34516; 255255; 32368; 237734; 159373; 41489; 994852; 44808; 485136; 484883; 72417; 86032; 262175; 694000; 170757
GH85 (1): 163870
GH88 (1): 903018
GH92 (7): 35290; 36216; 237740; 41661; 198509; 165048; 84522
GH93 (2): 92088; 1004096
GH95 (2): 36260; 247099
GH105 (2): 38875; 238104
GH115 (1): 239258
GH125 (1): 38936
GH128 (8): 153246; 159116; 61475; 76419; 205283; 47781; 115903; 175523
GH131+CBM1 (1): 50163
GH135 (3): 72957; 243069; 72892
GH152 (11): 581762; 42967; 84965; 38291; 35388; 45181; 214396; 153256; 98652; 264738; 229162
GH154 (1): 35910
GH195 (2): 223561; 247141
GHnc (10): 53143; 151902; 34359; 34291; 69664; 156931; 219758; 56519; 563255; 175753
GT1 (22): 66871; 158176; 72658; 242631; 242718; 84908; 49699; 33543; 93169; 164632; 165699; 577884; 44272; 178345; 947325; 947204; 233197; 947448; 63992; 49704; 110752; 207759
GT2 (12): 38555; 52570; 184237; 68061; 153545; 216841; 69303; 38747; 168903; 46158; 179486; 64836
GT3 (1): 48455
GT4 (5): 34796; 151279; 245035; 37401; 72530
GT5 (3): 165221; 242890; 127165
GT8 (7): 66766; 33251; 235138; 57967; 181778; 40908; 181570
GT15 (14): 236553; 34292; 203526; 46011; 47518; 50744; 43024; 583438; 74096; 47455; 174854; 175027; 175008; 50741
GT17 (1): 590195
GT20 (3): 189619; 54222; 164856
GT21 (1): 149119
GT22 (4): 32706; 245217; 37731; 243919
GT24 (1): 36251
GT31 (1): 148196
GT32 (1): 69022
GT33 (1): 32356
GT35 (1): 66614
GT39 (4): 33322; 166159; 175064; 1017322
GT48 (2): 42969; 168904
GT49 (1): 153354
GT50 (1): 45795
GT57 (2): 38819; 180519
GT58 (1): 168955
GT59 (1): 147902
GT66 (1): 43570
GT69 (1): 35818
GT76 (1): 155954
GT90 (6): 213351; 150660; 34191; 35852; 990936; 229254
GTnc (18): 33083; 36478; 386618; 244535; 244543; 204172; 252288; 164784; 244537; 168344; 612202; 43863; 244547; 180534; 244548; 244550; 168396; 225825
PL1 (4): 259769; 202522; 1009536; 153155
PL3 (1): 44932
PL4 (2): 36365; 41178
PL7 (3): 247628; 204557; 229999
PL8 (1): 198807
PL14 (3): 35589; 37535; 202169
PL35 (2): 53834; 248066
PL38 (1): 254404
PL42 (1): 48057
CE1 (2): 158258; 442847
CE1+CBM1 (2): 196289; 225665
CE4 (13): 36999; 37107; 37108; 42541; 166279; 243642; 997335; 73737; 167737; 261704; 181829; 33512; 49604
CE5 (3): 68751; 199607; 166401
CE8 (6): 259096; 83432; 223813; 51308; 162680; 40941
CE9 (1): 69706
CE12 (3): 235110; 55951; 242112
CE15 (2): 150683; 245004
CE16 (6): 67047; 41686; 44150; 76202; 89121; 167270
CEnc (3): 212029; 38208; 247406
AA1 (19): 173705; 46777; 155173; 264864; 49075; 35304; 77296; 37167; 94992; 235696; 45516; 77327; 250550; 207072; 254725; 796342; 175842; 150929; 48961
AA2 (6): 180143; 148876; 1021783; 623402; 182393; 35175
AA3 (63): 232744; 240943; 257454; 212005; 160209; 240944; 186486; 265373; 64819; 879897; 504705; 45003; 260265; 504634; 100419; 224388; 220474; 43513; 235428; 44990; 1023126; 225790; 37045; 227667; 44993; 201857; 263776; 224362; 244688; 394379; 265013; 233428; 237062; 242709; 43738; 266073; 174168; 42023; 263881; 263606; 504628; 208995; 418869; 42012; 42024; 91470; 253099; 461256; 691540; 39626; 46795; 100155; 36268; 173601; 232266; 470423; 48302; 38133; 157308; 37047; 201858; 263894; 174953
AA5 (10): 77937; 180464; 251480; 169871; 676573; 60089; 39597; 153319; 247377; 40223
AA6 (2): 43739; 34463
AA7 (4): 226197; 97267; 86507; 86506
AA8+AA3 (1): 241124
AA9 (9): 67240; 234901; 241269; 40299; 248413; 264855; 49068; 40220; 178066
AA9+CBM1 (4): 36296; 36297; 164048; 95890
AA14 (6): 704840; 200411; 161211; 161154; 220948; 413966
CBM1 (3): 36726; 39564; 598087
CBM1+CE16 (1): 43476
CBM1+GH10 (4): 259277; 1004513; 229496; 249489
CBM1+GH27 (1): 92989
CBM1+GH3 (1): 34770
CBM1+GH5 (7): 35872; 153597; 222788; 84185; 262255; 176376; 57960
CBM1+GH6 (1): 228104
CBM12 (1): 256991
CBM13 (5): 38516; 202414; 175128; 394788; 224353
CBM18+GH16 (1): 35918
CBM21 (3): 33659; 66681; 74628
CBM48 (2): 524959; 159335
CBM48+GH13 (1): 154949
CBM50 (3): 725573; 103429; 237102
CBM50+CBM50 (5): 236828; 94625; 243972; 225571; 46678
CBM52 (2): 247338; 247938
CBM52+CBM52 (4): 772267; 772636; 772895; 773005
CBM67 (3): 230410; 823499; 750854
CBM67+CBM67 (7): 47361; 226349; 248114; 174646; 205669; 57171; 248124
CBMnc (1): 238298